One subsystem of EMBL GEMs Aminobacterium colombiense DSM 12261, a genome-scale metabolic model of Aminobacterium colombiense DSM 12261: 6 reactions and 2 genes.
The model file names no subsystems; reactions are grouped by the subsystem or pathway that their identifiers have in BiGG, VMH, KEGG or MetaCyc, so a group may be only a fragment of its pathway.

- FADH2 + O2 + 4-Hydroxyphenylacetate -> FAD + H2O + 3-4-Dihydroxyphenylacetate in the cytosol. 4 hydroxyphenylacetate 3 monooxygenase FADH2 (EC 1.14.14.9), no gene assigned.
- O2 + 3-4-Dihydroxyphenylacetate -> H+ + 2-Hydroxy-5-carboxymethylmuconate-Semialdehyde in the cytosol. 3 4 dihydroxyphenylacetate 2 3 dioxygenase (EC 1.13.11.15), encoded by AMICO_RS00130 [WP_013047442_1].
- 5-Carboxymethyl-2-hydroxymuconate -> 5-Carboxy-2-oxohept-3-enedioate in the cytosol. 5 carboxymethyl 2 hydroxymuconate delta isomerase (EC 5.3.3.10), no gene assigned.
- H+ + 5-Carboxy-2-oxohept-3-enedioate -> CO2 + 2-Hydroxyhepta-2-4-dienedioate in the cytosol. 5 carboxy 2 oxohept 3 enedioate decarboxylation, encoded by AMICO_RS06625 [WP_013048682_1].
- H2O + 2-Hydroxyhepta-2-4-dienedioate -> 4-Hydroxy-2-ketopimelate in the cytosol. 2hh24dd hydratase, no gene assigned.
- 4-Hydroxy-2-ketopimelate -> Pyruvate + Succinic semialdehyde in the cytosol. 4h2kpi Lyase (EC 4.1.2.52), no gene assigned.

Genes: AMICO_RS00130, AMICO_RS06625

Subsystem: 4 hydroxyphenylacetate catabolism